MapMan bin: Protein biosynthesis > ribosome biogenesis > large ribosomal subunit (LSU) > LSU processome > pre-60S ribosomal subunit nuclear export > NOC export complexes > component NOC3
Species: Micromonas commoda
Database: MapMan bin assignment (PLAZA 5.0)
Identifier: 17.1.2.2.2.1.3
Parent bin: Protein biosynthesis > ribosome biogenesis > large ribosomal subunit (LSU) > LSU processome > pre-60S ribosomal subunit nuclear export > NOC export complexes

Genes assigned to this bin (1):
- MCO10G157
